Organism: Medicago truncatula
Source: MapMan bin assignment (PLAZA 5.0)

Receptor (282):
Medtr0005s0110, Medtr0007s0060, Medtr0007s0140, Medtr0012s0290, Medtr0019s0100, Medtr0038s0040, Medtr0038s0060, Medtr0038s0080, Medtr0363s0030, Medtr0421s0010, Medtr0428s0030, Medtr0468s0010, Medtr0552s0010, Medtr0570s0040, Medtr0573s0030, Medtr0864s0020, Medtr0955s0020, Medtr1749s0010, Medtr1g019550, Medtr1g052170, Medtr1g063960, Medtr2g037140, Medtr2g037150, Medtr2g037690, Medtr2g039770,
Medtr2g040160, Medtr2g040220, Medtr2g040230, Medtr2g040260, Medtr2g040350, Medtr2g040370, Medtr2g041070, Medtr2g044830, Medtr2g083520, Medtr2g083650, Medtr2g083830, Medtr2g099920, Medtr2g437560, Medtr2g450830, Medtr3g006280, Medtr3g012470, Medtr3g019080, Medtr3g020490, Medtr3g020510, Medtr3g020640, Medtr3g020650, Medtr3g022930, Medtr3g058720, Medtr3g058740, Medtr3g058780,
Medtr3g058790, Medtr3g058820, Medtr3g058840, Medtr3g058870, Medtr3g058880, Medtr3g079780, Medtr3g079783, Medtr3g079790, Medtr3g080460, Medtr3g080470, Medtr3g104250, Medtr3g464030, Medtr3g479510, Medtr4g013370, Medtr4g013375, Medtr4g014120, Medtr4g014140, Medtr4g014220, Medtr4g014240, Medtr4g014280, Medtr4g014300, Medtr4g014320, Medtr4g014340, Medtr4g014570, Medtr4g014770,
Medtr4g014990, Medtr4g015030, Medtr4g015060, Medtr4g016610, Medtr4g020490, Medtr4g020535, Medtr4g020550, Medtr4g020590, Medtr4g020640, Medtr4g020700, Medtr4g020850, Medtr4g021023, Medtr4g021037, Medtr4g021057, Medtr4g021170, Medtr4g023060, Medtr4g023260, Medtr4g023400, Medtr4g036080, Medtr4g043630, Medtr4g051715, Medtr4g051738, Medtr4g068200, Medtr4g080060, Medtr4g080070,
Medtr4g080320, Medtr4g080330, Medtr4g080777, Medtr4g081230, Medtr4g081270, Medtr4g081290, Medtr4g081330, Medtr5g005550, Medtr5g031270, Medtr5g036180, Medtr5g037610, Medtr5g037630, Medtr5g037650, Medtr5g037700, Medtr5g037710, Medtr5g037720, Medtr5g038180, Medtr5g040460, Medtr5g040490, Medtr5g047480, Medtr5g047530, Medtr5g071610, Medtr5g086690, Medtr5g090870, Medtr5g090940,
Medtr5g092190, Medtr5g092210, Medtr5g092220, Medtr5g092310, Medtr5g092340, Medtr5g092350, Medtr5g092410, Medtr5g092440, Medtr5g092510, Medtr5g092630, Medtr5g092990, Medtr6g008140, Medtr6g015405, Medtr6g015410, Medtr6g015430, Medtr6g015435, Medtr6g015475, Medtr6g015490, Medtr6g015510, Medtr6g015580, Medtr6g015650, Medtr6g015665, Medtr6g015680, Medtr6g015695, Medtr6g015720,
Medtr6g015730, Medtr6g015745, Medtr6g015750, Medtr6g015775, Medtr6g016000, Medtr6g036500, Medtr6g036510, Medtr6g038090, Medtr6g066410, Medtr6g069560, Medtr6g071430, Medtr6g071790, Medtr6g071925, Medtr6g071935, Medtr6g071945, Medtr6g072290, Medtr6g072310, Medtr6g072320, Medtr6g072460, Medtr6g072510, Medtr6g072540, Medtr6g072600, Medtr6g072730, Medtr6g072760, Medtr6g073250,
Medtr6g073650, Medtr6g073880, Medtr6g074030, Medtr6g074470, Medtr6g074620, Medtr6g074780, Medtr6g074885, Medtr6g075640, Medtr6g075870, Medtr6g075880, Medtr6g075930, Medtr6g075970, Medtr6g076090, Medtr6g076220, Medtr6g077500, Medtr6g077620, Medtr6g077640, Medtr6g078420, Medtr6g078480, Medtr6g078890, Medtr6g078930, Medtr6g079000, Medtr6g079090, Medtr6g079120, Medtr6g079140,
Medtr6g084370, Medtr6g087200, Medtr6g087260, Medtr6g087320, Medtr6g087850, Medtr6g088190, Medtr6g088245, Medtr6g088250, Medtr6g088260, Medtr6g088465, Medtr6g471160, Medtr6g471260, Medtr6g472220, Medtr6g472230, Medtr6g472270, Medtr6g472300, Medtr6g477730, Medtr6g478010, Medtr6g488300, Medtr7g069100, Medtr7g069120, Medtr7g069160, Medtr7g069180, Medtr7g069580, Medtr7g078180,
Medtr7g078770, Medtr7g078780, Medtr7g088940, Medtr7g088950, Medtr8g011710, Medtr8g011725, Medtr8g011850, Medtr8g011950, Medtr8g012080, Medtr8g012190, Medtr8g012200, Medtr8g016440, Medtr8g016460, Medtr8g016480, Medtr8g016560, Medtr8g016640, Medtr8g016660, Medtr8g017800, Medtr8g018040, Medtr8g018060, Medtr8g018170, Medtr8g018260, Medtr8g018270, Medtr8g018280, Medtr8g018480,
Medtr8g018750, Medtr8g019730, Medtr8g019740, Medtr8g020250, Medtr8g020300, Medtr8g020360, Medtr8g020430, Medtr8g028800, Medtr8g032420, Medtr8g032440, Medtr8g032830, Medtr8g035990, Medtr8g037220, Medtr8g037235, Medtr8g038815, Medtr8g039870, Medtr8g039910, Medtr8g042440, Medtr8g042650, Medtr8g042660, Medtr8g062130, Medtr8g062140, Medtr8g073730, Medtr8g075440, Medtr8g076910,
Medtr8g090280, Medtr8g090310, Medtr8g433010, Medtr8g433020, Medtr8g469090, Medtr8g469140, Medtr8g470390

Regulatory protein (2):
Medtr1g021110 Medtr1g021100

Regulatory protein (15):
Medtr8g079400, Medtr5g018060, Medtr8g079380, Medtr8g079355, Medtr5g018070, Medtr8g079550, Medtr8g479450, Medtr5g018120, Medtr8g479430, Medtr0391s0020, Medtr8g079520, Medtr5g018210, Medtr8g079360, Medtr8g079280, Medtr8g079450

MapMan bin: External stimuli response > pathogen > effector-triggered immunity (ETI) network > TNL-mediated effector-triggered immunity
Identifier: 26.9.2.1
Parent bin: External stimuli response > pathogen > effector-triggered immunity (ETI) network
Child terms with annotated genes: External stimuli response > pathogen > effector-triggered immunity (ETI) network > TNL-mediated effector-triggered immunity > effector receptor (NLR) (282); External stimuli response > pathogen > effector-triggered immunity (ETI) network > TNL-mediated effector-triggered immunity > regulatory protein (ADR) (2); External stimuli response > pathogen > effector-triggered immunity (ETI) network > TNL-mediated effector-triggered immunity > regulatory protein (NRG) (15)
